Siroheme biosynthesis in Pseudobutyrivibrio ruminis

Class: Porphyrin-containing compound metabolism. Proteins placed by automatic annotation (unreviewed entries).

Sub-pathway: sirohydrochlorin from precorrin-2
Step 1 of 1: precorrin-2 dehydrogenase (EC 1.3.1.76). Genes: SAMN02910377_00245 (A0A1H7F5D4), CSX00_10780 (A0A2G3E880)
  precorrin-2 + NAD(+) = sirohydrochlorin + NADH + 2 H(+) [RHEA:15613]
